A KEGG organism pathway
Organism: Yoonia vestfoldensis (Prokaryotes > Bacteria > Alphaproteobacteria > Yoonia)
Derived from the reference map by orthology, which does not show that the pathway is active here.

## Reactions
  L-Aspartate => 4-Phospho-L-aspartate. ATP + L-Aspartate <=> ADP + 4-Phospho-L-aspartate (R00480, EC 2.7.2.4). Catalysed by aspartate kinase: thrA (LOKVESSMR4R_00709).
  Sulfate => Adenylyl sulfate. ATP + Sulfate <=> Diphosphate + Adenylyl sulfate (R00529, EC 2.7.7.4). Catalysed by sulfate adenylyltransferase: sat_cysC (LOKVESSMR4R_00634).
  Pyruvate + L-Aspartate 4-semialdehyde => (2S,4S)-4-Hydroxy-2,3,4,5-tetrahydrodipicolinate. L-Aspartate 4-semialdehyde + Pyruvate <=> (2S,4S)-4-Hydroxy-2,3,4,5-tetrahydrodipicolinate + H2O (R10147, EC 4.3.3.7). Catalysed by 4-hydroxy-tetrahydrodipicolinate synthase: dapA (LOKVESSMR4R_02834), dapA (LOKVESSMR4R_03398).
  (2S,4S)-4-Hydroxy-2,3,4,5-tetrahydrodipicolinate => 2,3,4,5-Tetrahydrodipicolinate. 2,3,4,5-Tetrahydrodipicolinate + NAD+ + H2O <=> (2S,4S)-4-Hydroxy-2,3,4,5-tetrahydrodipicolinate + NADH + H+ (R04198, EC 1.17.1.8). Catalysed by 4-hydroxy-tetrahydrodipicolinate reductase: dapB (LOKVESSMR4R_00167).
  (2S,4S)-4-Hydroxy-2,3,4,5-tetrahydrodipicolinate => 2,3,4,5-Tetrahydrodipicolinate. 2,3,4,5-Tetrahydrodipicolinate + NADP+ + H2O <=> (2S,4S)-4-Hydroxy-2,3,4,5-tetrahydrodipicolinate + NADPH + H+ (R04199, EC 1.17.1.8). Catalysed by 4-hydroxy-tetrahydrodipicolinate reductase: dapB.

## Other genes on the map
  asd2 (LOKVESSMR4R_00308): aspartate-semialdehyde dehydrogenase 2 [K00133; EC 1.2.1.11]

This pathway is Monobactam biosynthesis - Yoonia vestfoldensis.
KEGG pathway lvs00261
Class: Metabolism > Biosynthesis of other secondary metabolites
